Ptcd2
Organism: Mus musculus (translated from human by orthology)
Evidence: text mining, prediction, high-throughput screens or automatic expansion of pathway diagrams; not curated as such by hand
Identifier: Q8R3K3
Protein name: Pentatricopeptide repeat-containing protein 2, mitochondrial

Text-mined or predicted regulation:
1. Transcription factors without a cited paper, each regulates transcription of Ptcd2: Ctcf, E2f1, Fos, Hnf4a, Stat1, Tp53 [PAZAR, DoRothEA confidence D]; Yy1 [ENCODE-proximal]